ubiquinol-10 biosynthesis (eukaryotic) in Desmarestia herbacea
Subsystem of 16bestgem Desmarestia herbacea MALE, a genome-scale metabolic model of Desmarestia herbacea. It holds 5 reactions and 18 genes.

- all-trans-decaprenyl diphosphate + 4-Hydroxybenzoate => 4-hydroxy-3-decaprenylbenzoate + diphosphate in the cytosol. 4-hydroxybenzoate decaprenyltransferase, encoded by (D_herbacea_M_contig133_2105_1) or (D_herbacea_M_contig133_2106_1).
- 4-hydroxy-3-decaprenylbenzoate + dioxygen + NADPH + H+ => 3,4-dihydroxy-5-all-trans-decaprenylbenzoate + H2O + NADP+ in the cytosol. RXN-9279, encoded by D_herbacea_M_contig46_11241_1.
- S-adenosyl-L-methionine + 3,4-dihydroxy-5-all-trans-decaprenylbenzoate => H+ + 3-methoxy-4-hydroxy-5-all-trans-decaprenylbenzoate + S-adenosyl-L-homocysteine in the cytosol. 3-decaprenyl-4,5-dihydroxybenzoate methyltransferase, encoded by (D_herbacea_M_contig7_14126_1) or (D_herbacea_M_contig27_7357_1).
- S-adenosyl-L-methionine + all trans-decaprenyl-2-methoxy-6-1,4-benzoquinol => H+ + 6-methoxy-3-methyl-2-all-trans-decaprenyl-1,4-benzoquinol + S-adenosyl-L-homocysteine in the cytosol. RXN-9235, encoded by (D_herbacea_M_contig110_1017_1) or (D_herbacea_M_contig88_15511_1) or (D_herbacea_M_contig88_15511_1 and D_herbacea_M_contig148_2745_1 and D_herbacea_M_contig148_2770_1 and D_herbacea_M_contig148_2769_1) or (D_herbacea_M_contig247_6623_1) or (D_herbacea_M_contig1_133_1) or (D_herbacea_M_contig12_1424_1) or (D_herbacea_M_contig22_5874_1) or (D_herbacea_M_contig470_11447_1) or (D_herbacea_M_contig101_423_1).
- S-adenosyl-L-methionine + 3-demethylubiquinol-10 => H+ + ubiquinol-10 + S-adenosyl-L-homocysteine in the cytosol. 3-demethylubiquinone-10 3-O-methyltransferase, encoded by (D_herbacea_M_contig24_6505_1) or (D_herbacea_M_contig7_14126_1) or (D_herbacea_M_contig398_10041_1).

Genes: D_herbacea_M_contig133_2105_1, D_herbacea_M_contig133_2106_1, D_herbacea_M_contig110_1017_1, D_herbacea_M_contig88_15511_1, D_herbacea_M_contig148_2745_1, D_herbacea_M_contig148_2770_1, D_herbacea_M_contig148_2769_1, D_herbacea_M_contig247_6623_1, D_herbacea_M_contig1_133_1, D_herbacea_M_contig12_1424_1, D_herbacea_M_contig22_5874_1, D_herbacea_M_contig470_11447_1, D_herbacea_M_contig101_423_1, D_herbacea_M_contig24_6505_1, D_herbacea_M_contig7_14126_1, D_herbacea_M_contig398_10041_1, D_herbacea_M_contig46_11241_1, D_herbacea_M_contig27_7357_1